Protein sumoylation in Cajanus cajan

Class: Protein modification. Proteins placed by automatic annotation (unreviewed entries).

Other members. Genes: KK1_022112 (A0A151TNA8)
